Organism: Pseudotamlana carrageenivorans. Proteins placed by automatic annotation (unreviewed entries).

Sub-pathway: D-alanine from L-alanine
Step 1 of 1: alanine racemase (EC 5.1.1.1). Genes: alr (C1A40_07280, A0A2I7SHA8)
  L-alanine = D-alanine [RHEA:20249]

Pathway: D-alanine biosynthesis (amino-acid biosynthesis) in Pseudotamlana carrageenivorans.
